MapMan bin: RNA processing > RNA splicing > U2-type-intron-specific major spliceosome > U4/U6 U5 small nuclear ribonucleoprotein particle (snRNP)
Species: Arabidopsis thaliana
Database: MapMan bin assignment (Mercator4 X4, Ensembl Plants 39)
Identifier: 16.4.1.5
Parent bin: RNA processing > RNA splicing > U2-type-intron-specific major spliceosome
Child terms with annotated genes: RNA processing > RNA splicing > U2-type-intron-specific major spliceosome > U4/U6 U5 small nuclear ribonucleoprotein particle (snRNP) > snRNP27 component (1); RNA processing > RNA splicing > U2-type-intron-specific major spliceosome > U4/U6 U5 small nuclear ribonucleoprotein particle (snRNP) > SNU23 component (1); RNA processing > RNA splicing > U2-type-intron-specific major spliceosome > U4/U6 U5 small nuclear ribonucleoprotein particle (snRNP) > PRPF3 snRNP-associated protein (2); RNA processing > RNA splicing > U2-type-intron-specific major spliceosome > U4/U6 U5 small nuclear ribonucleoprotein particle (snRNP) > USP39 snRNP-associated protein (3)

RNA processing > RNA splicing > U2-type-intron-specific major spliceosome > U4/U6 U5 small nuclear ribonucleoprotein particle (snRNP) > snRNP27 component (1):
- AT5G57370 (U4/U6.U5 small nuclear ribonucleoprotein)

RNA processing > RNA splicing > U2-type-intron-specific major spliceosome > U4/U6 U5 small nuclear ribonucleoprotein particle (snRNP) > SNU23 component (1):
AT3G05760

RNA processing > RNA splicing > U2-type-intron-specific major spliceosome > U4/U6 U5 small nuclear ribonucleoprotein particle (snRNP) > PRPF3 snRNP-associated protein (2):
- AT3G55930 (pre-mRNA-splicing factor)
- AT1G28060 (Pre-mRNA-splicing factor 3)

RNA processing > RNA splicing > U2-type-intron-specific major spliceosome > U4/U6 U5 small nuclear ribonucleoprotein particle (snRNP) > USP39 snRNP-associated protein (3):
- AT4G22285 (Ubiquitin C-terminal hydrolases superfamily protein)
- AT4G22350 (Ubiquitin C-terminal hydrolases superfamily protein)
- AT4G22410 (U4/U6.U5 tri-snRNP-associated-like protein)
